Oxalate degradation in Streptomyces cacaoi

Class: Metabolic intermediate degradation. Proteins placed by automatic annotation (unreviewed entries).

Sub-pathway: CO(2) and formate from oxalate
Step 1 of 2: formyl-CoA transferase (EC 2.8.3.16). Genes: frc (SCA03_60630, A0A4Y3R7B4)
  formyl-CoA + oxalate = oxalyl-CoA + formate [RHEA:16545]
